# Valine, leucine and isoleucine degradation - Candidatus Micrarchaeum sp. A_DKE
KEGG pathway miy00280
Organism: Candidatus Micrarchaeum sp. A_DKE (Prokaryotes > Archaea > Microcaldota > Micrarchaeum)
Genes are placed on KEGG's reference pathway by orthology. The organism may not use every step.
Only part of this genome's gene assignments is listed here.
Class: Metabolism > Amino acid metabolism

[Reactions]
L-Leucine <=> 4-Methyl-2-oxopentanoate. L-Leucine + 2-Oxoglutarate <=> 4-Methyl-2-oxopentanoate + L-Glutamate (R01090, EC 2.6.1.42). Catalysed by branched-chain amino acid aminotransferase: Micr_00209.
Enzyme N6-(dihydrolipoyl)lysine => Enzyme N6-(lipoyl)lysine. Enzyme N6-(dihydrolipoyl)lysine + NAD+ <=> Enzyme N6-(lipoyl)lysine + NADH + H+ (R07618, EC 1.8.1.4). Catalysed by dihydrolipoyl dehydrogenase: lpdA_4 (Micr_00703).
Acetyl-CoA <=> Acetoacetyl-CoA. 2 Acetyl-CoA <=> CoA + Acetoacetyl-CoA (R00238, EC 2.3.1.9). Catalysed by acetyl-CoA C-acetyltransferase: Micr_00345.
Acetyl-CoA + Acetoacetyl-CoA => (S)-3-Hydroxy-3-methylglutaryl-CoA. (S)-3-Hydroxy-3-methylglutaryl-CoA + CoA <=> Acetyl-CoA + H2O + Acetoacetyl-CoA (R01978, EC 2.3.3.10). Catalysed by hydroxymethylglutaryl-CoA synthase: Micr_00816.
L-Valine <=> 3-Methyl-2-oxobutanoic acid. L-Valine + 2-Oxoglutarate <=> 3-Methyl-2-oxobutanoic acid + L-Glutamate (R01214, EC 2.6.1.42). Catalysed by branched-chain amino acid aminotransferase: Micr_00209.
L-Isoleucine <=> (S)-3-Methyl-2-oxopentanoic acid. L-Isoleucine + 2-Oxoglutarate <=> (S)-3-Methyl-2-oxopentanoic acid + L-Glutamate (R02199, EC 2.6.1.42). Catalysed by branched-chain amino acid aminotransferase: Micr_00209.
